Dimethylallyl diphosphate biosynthesis in Coxiella burnetii RSA 493

Class: Isoprenoid biosynthesis. Proteins placed by automatic annotation (unreviewed entries).

Sub-pathway: dimethylallyl diphosphate from isopentenyl diphosphate
Step 1 of 1: isopentenyl-diphosphate Delta-isomerase (EC 5.3.3.2). Genes: mvaD (CBU_0607, Q83DT5)
  isopentenyl diphosphate = dimethylallyl diphosphate [RHEA:23284]
